Pathway: vasopressin signaling pathway via receptor type 2
Species: Chinchilla lanigera
Database: Rat Genome Database Pathway Ontology annotations
Description: Vasopressin signaling via receptor type 2 plays a central role in water homeostasis by regulating the translocation of Aqp2 channel. The receptor couples to Gs alpha subunit leading to activation of adenylyl cyclase, production of cyclic AMP and triggering of protein kinase A (PKA) signaling pathway. PKA regulates both the translocation and the expression of the channel.
Identifier: PW:0000713
Parent terms: is a vasopressin signaling pathway
Evidence codes: ISO sequence orthology

Genes annotated directly (11):
- Adcy6 (adenylate cyclase 6): ISO PMID:15579502; ISO PMID:18431594
- Akap7 (A-kinase anchoring protein 7): ISO PMID:15037626; ISO PMID:18431594
- Aqp2 (aquaporin 2): ISO PMID:15037626; ISO PMID:18431594
- Avpr2 (arginine vasopressin receptor 2): ISO from SMPDB; ISO PMID:14624682; ISO PMID:18431594
- Myo5b (myosin VB): ISO PMID:18431594
- Pde4d (phosphodiesterase 4D): ISO PMID:18431594
- Rab11a (RAB11A, member RAS oncogene family): ISO PMID:18431594
- Rab11fip2 (RAB11 family interacting protein 2): ISO PMID:18431594
- Sipa1 (signal-induced proliferation-associated 1): ISO PMID:18431594
- Snap23 (synaptosome associated protein 23): ISO PMID:18431594
- Vamp2 (vesicle associated membrane protein 2): ISO PMID:18431594

Genes annotated directly: ISO from SMPDB (5):
- Adcy2 (adenylate cyclase 2)
- Fshr (follicle stimulating hormone receptor)
- Gnb1 (G protein subunit beta 1)
- Gng12 (G protein subunit gamma 12)
- Prkacb (protein kinase cAMP-activated catalytic subunit beta)
